One subsystem of Path2Models BMID000000141350, a genome-scale metabolic model of Serratia sp. AS12: 2 reactions and 7 genes.
The model assigns no subsystems; reactions are grouped by the KEGG pathway of their KEGG reaction, so a group may be only a fragment of its pathway. Arrows are two-way because the pipeline did not curate directions.

1. Linoleoyl-CoA,hydrogen-donor:oxygen oxidoreductase, EC 1.14.19.-, 1.14.19.3
   2 H2O + gamma-linolenate + an oxidized electron acceptor ⇌ AH2 + linoleate + dioxygen  (intracellular)
   Genes: SerAS12_2955 or SerAS12_2956 or MetaCyc_GH4I_1183_MONOMER or MetaCyc_GH4I_1476_MONOMER or MetaCyc_GH4I_3022_MONOMER or MetaCyc_GH4I_3023_MONOMER

2. Phosphatidylcholine 2-acylhydrolase, EC 3.1.1.4
   linoleate + 1-acylglycerophosphocholine ⇌ a 1,2-diacyl-sn-glycero-3-phosphocholine + H2O  (intracellular)
   Genes: SerAS12_0153

Subsystem: Linoleic acid metabolism